L-cysteine biosynthesis in Eudyptes filholi

Class: Amino-acid biosynthesis. Proteins placed by automatic annotation (unreviewed entries).

Sub-pathway: L-cysteine from L-homocysteine and L-serine
Step 2 of 2: cystathionine gamma-lyase (EC 4.4.1.1); homocysteine desulfhydrase (EC 4.4.1.2). Genes: CTH (FQV13_0011995, A0A8K0FHL5)
  L,L-cystathionine + H2O = 2-oxobutanoate + L-cysteine + NH4(+) [RHEA:14005]
  L-homoserine = 2-oxobutanoate + NH4(+) [RHEA:24923]
  L-homocysteine + H2O = 2-oxobutanoate + hydrogen sulfide + NH4(+) + H(+) [RHEA:14501]
  L-cysteine + H2O = hydrogen sulfide + pyruvate + NH4(+) + H(+) [RHEA:24931]
  L-selenocystathionine + H2O = L-selenocysteine + 2-oxobutanoate + NH4(+) [RHEA:31151]
